Organism: Pelecanus crispus. Proteins placed by automatic annotation (unreviewed entries).

Sub-pathway: AMP from 3',5'-cyclic AMP
Step 1 of 1: 3',5'-cyclic-AMP phosphodiesterase (EC 3.1.4.53). Genes: N334_01662 (A0A091SN12), N334_11180 (A0A091T5T3)
  3',5'-cyclic AMP + H2O = AMP + H(+) [RHEA:25277]

Not placed at a step:
Other members. Genes: N334_01418 (A0A091SVF2)

Pathway: 3',5'-cyclic AMP degradation (purine metabolism) in Pelecanus crispus.
